# Butanoate metabolism - Flagellimonas cixiensis
KEGG pathway fcx00650
Organism: Flagellimonas cixiensis (Prokaryotes > Bacteria > Bacteroidota > Flagellimonas)
Genes are placed on KEGG's reference pathway by orthology. The organism may not use every step.
Only part of this genome's gene assignments is listed here.
Class: Metabolism > Carbohydrate metabolism

Reactions
  Succinate <=> Fumarate. Quinone + Succinate <=> Hydroquinone + Fumarate (R02164, EC 1.3.5.1). Catalysed by succinate dehydrogenase iron-sulfur subunit: ABT310_06745.
  Pyruvate => (S)-2-Acetolactate. (S)-2-Acetolactate + CO2 <=> 2 Pyruvate (R00226, EC 2.2.1.6). Catalysed by acetolactate synthase I/III small subunit: ilvN (ABT310_14365).
